Organism: Metschnikowia bicuspidata var. bicuspidata NRRL YB-4993. Proteins placed by automatic annotation (unreviewed entries).

Other members. Genes: METBIDRAFT_29960 (A0A1A0HI43)

Pathway: L-phenylalanine biosynthesis (amino-acid biosynthesis) in Metschnikowia bicuspidata var. bicuspidata NRRL YB-4993.
